Organism: Triticum turgidum
Source: MapMan bin assignment (PLAZA 5.0)

Genes assigned to this bin (2):
- TRITD1Av1G134900
- TRITD1Bv1G128980

MapMan bin: RNA biosynthesis > organelle machinery > RNA polymerase activities > plastid-encoded RNA polymerase (PEP) complex > essential co-factor components > component PAP11/MURE
Identifier: 15.6.1.2.2.11
Parent bin: RNA biosynthesis > organelle machinery > RNA polymerase activities > plastid-encoded RNA polymerase (PEP) complex > essential co-factor components
